Fatty acid beta-oxidation in Arthrobacter crystallopoietes BAB-32

Class: Lipid metabolism. Proteins placed by automatic annotation (unreviewed entries).

Member: 3-hydroxyacyl-CoA dehydrogenase (EC 1.1.1.35). Genes: D477_019418 (N1UQB6)
  a (3S)-3-hydroxyacyl-CoA + NAD(+) = a 3-oxoacyl-CoA + NADH + H(+) [RHEA:22432]
